Organism: Rickettsiella grylli. Proteins placed by automatic annotation (unreviewed entries).

Sub-pathway: 5-aminolevulinate from L-glutamyl-tRNA(Glu)
Step 1 of 2: glutamyl-tRNA reductase (EC 1.2.1.70). Genes: hemA (RICGR_0573, A8PLY2)
  (S)-4-amino-5-oxopentanoate + tRNA(Glu) + NADP(+) = L-glutamyl-tRNA(Glu) + NADPH + H(+) [RHEA:12344]
Step 2 of 2: glutamate-1-semialdehyde 2,1-aminomutase (EC 5.4.3.8). Genes: hemL (RICGR_1360, A8PPR3)
  (S)-4-amino-5-oxopentanoate = 5-aminolevulinate [RHEA:14265]

Sub-pathway: coproporphyrinogen-III from 5-aminolevulinate
Step 1 of 4: porphobilinogen synthase (EC 4.2.1.24). Genes: hemB (RICGR_1313, A8PPJ0)
  2 5-aminolevulinate = porphobilinogen + 2 H2O + H(+) [RHEA:24064]
Step 2 of 4: hydroxymethylbilane synthase (EC 2.5.1.61). Genes: hemC (RICGR_0090, A8PKX6)
  4 porphobilinogen + H2O = hydroxymethylbilane + 4 NH4(+) [RHEA:13185]
Step 3 of 4: uroporphyrinogen-III synthase (EC 4.2.1.75). Genes: hemD (RICGR_0105, A8PKZ2)
  hydroxymethylbilane = uroporphyrinogen III + H2O [RHEA:18965]
Step 4 of 4: uroporphyrinogen decarboxylase (EC 4.1.1.37). Genes: hemE (RICGR_1203, A8PP51)
  uroporphyrinogen III + 4 H(+) = coproporphyrinogen III + 4 CO2 [RHEA:19865]

Sub-pathway: protoporphyrin-IX from protoporphyrinogen-IX
Step 1 of 1. Genes: RICGR_0595 (A8PM16)
  protoporphyrinogen IX + 3 A = protoporphyrin IX + 3 AH2 [RHEA:62000]

Pathway: protoporphyrin-IX biosynthesis (porphyrin-containing compound metabolism) in Rickettsiella grylli.
